MapMan bin: Protein modification > acetylation > NatA N-terminal acetylase complex > catalytic component NAA10
Species: Micromonas commoda
Database: MapMan bin assignment (PLAZA 5.0)
Identifier: 18.2.1.1
Parent bin: Protein modification > acetylation > NatA N-terminal acetylase complex

Genes assigned to this bin (1):
- MCO11G341
